Citrobacter_sedlakii_119_SEED_model (linsalrob/PyFBA): Fatty acid biosynthesis
Organism: Citrobacter sedlakii
32 reactions.
The model file names no subsystems; reactions are grouped by the subsystem or pathway that their identifiers have in BiGG, VMH, KEGG or MetaCyc, so a group may be only a fragment of its pathway.

1. (3R)-3-Hydroxybutanoyl-[acyl-carrier-protein] hydro-lyase (rxn05330_c0), EC 2.3.1.86
   D-3-Hydroxyhexanoyl-[acp] ⇌ H2O + (2E)-Hexenoyl-[acp]  (cytosol)
   Genes: unknown gene

2. Hexanoyl-[acyl-carrier protein]:malonyl-CoA (rxn05326_c0), EC 1.3.1.9
   H+ + NADH + (2E)-Hexenoyl-[acp] → Hexanoyl-ACP + NAD  (cytosol)
   Genes: unknown gene

3. hexanoyl-[acyl-carrier protein]:malonyl-[acyl-carrier-protein] (rxn05350_c0), EC 2.3.1.86
   H+ + Hexanoyl-ACP + Malonyl-acyl-carrierprotein- → ACP + CO2 + 3-oxooctanoyl-acp  (cytosol)
   Genes: unknown gene

4. (3R)-3-Hydroxyoctanoyl-[acyl-carrier-protein]:NADP+ oxidoreductase (rxn05341_c0), EC 2.3.1.86
   (R)-3-Hydroxyoctanoyl-[acyl-carrier protein] + NADP ⇌ H+ + 3-oxooctanoyl-acp + NADPH  (cytosol)
   Genes: unknown gene

5. hexadecanoyl-ACP:[acyl-carrier-protein] transferase (rxn05458_c0), EC 2.3.1.2
   hexadecanoyl-acp + CoA ⇌ Palmitoyl-CoA + ACP  (cytosol)
   Genes: unknown gene

6. malonyl-ACP:[acyl-carrier-protein] transferase (rxn05465_c0), EC 2.3.1.39
   ACP + Malonyl-CoA ⇌ Malonyl-acyl-carrierprotein- + CoA  (cytosol)
   Genes: unknown gene

7. butyryl-[acyl-carrier protein]:malonyl-[acyl-carrier-protein] (rxn05346_c0), EC 2.3.1.86
   Butyryl-ACP + H+ + Malonyl-acyl-carrierprotein- → ACP + CO2 + 3-Oxohexanoyl-[acp]  (cytosol)
   Genes: unknown gene

8. (3R)-3-Hydroxyhexanoyl-[acyl-carrier-protein]:NADP+ oxidoreductase (rxn05337_c0), EC 2.3.1.86
   NADP + D-3-Hydroxyhexanoyl-[acp] ⇌ H+ + 3-Oxohexanoyl-[acp] + NADPH  (cytosol)
   Genes: unknown gene

9. acetyl-CoA:[acyl-carrier-protein] S-acetyltransferase (rxn05349_c0), EC 2.3.1.86
   ACP + Acetyl-CoA ⇌ CoA + Acetyl-ACP  (cytosol)
   Genes: unknown gene

10. Acyl-[acyl-carrier-protein]:malonyl-[acyl-carrier-protein] (rxn05347_c0), EC 2.3.1.86
   H+ + Malonyl-acyl-carrierprotein- + Acetyl-ACP → ACP + CO2 + Acetoacetyl-ACP  (cytosol)
   Genes: unknown gene

11. (3R)-3-Hydroxybutanoyl-[acyl-carrier protein]:NADP+ oxidoreductase (rxn05339_c0), EC 2.3.1.86
   NADP + (R)-3-Hydroxybutanoyl-[acyl-carrier protein] ⇌ H+ + Acetoacetyl-ACP + NADPH  (cytosol)
   Genes: unknown gene

12. dodecanoyl-[acyl-carrier-protein]:malonyl-[acyl-carrier-protein] (rxn05345_c0), EC 2.3.1.86
   H+ + Malonyl-acyl-carrierprotein- + Dodecanoyl-ACP → ACP + CO2 + 3-oxotetradecanoyl-acp  (cytosol)
   Genes: unknown gene

13. (3R)-3-Hydroxytetradecanoyl-[acyl-carrier-protein]:NADP+ (rxn05342_c0), EC 2.3.1.86
   HMA + NADP ⇌ H+ + 3-oxotetradecanoyl-acp + NADPH  (cytosol)
   Genes: unknown gene

14. Decanoyl-[acyl-carrier protein]:malonyl-[acyl-carrier-protein] (rxn05348_c0), EC 2.3.1.86
   Decanoyl-ACP + H+ + Malonyl-acyl-carrierprotein- → 3-oxododecanoyl-acp + ACP + CO2  (cytosol)
   Genes: unknown gene

15. (3R)-3-Hydroxydodecanoyl-[acyl-carrier-protein]:NADP+ oxidoreductase (rxn05340_c0), EC 2.3.1.86
   NADP + D-3-Hydroxydodecanoyl-[acp] ⇌ 3-oxododecanoyl-acp + H+ + NADPH  (cytosol)
   Genes: unknown gene

16. Tetradecanoyl-[acyl-carrier protein]:malonyl-[acyl-carrier-protein] (rxn05344_c0), EC 2.3.1.86
   H+ + Malonyl-acyl-carrierprotein- + Myristoyl-ACP → ACP + 3-oxohexadecanoyl-acp + CO2  (cytosol)
   Genes: unknown gene

17. (3R)-3-Hydroxypalmitoyl-[acyl-carrier-protein]:NADP+ oxidoreductase (rxn05336_c0), EC 2.3.1.86
   R-3-hydroxypalmitoyl-acyl-carrierprotein- + NADP ⇌ 3-oxohexadecanoyl-acp + H+ + NADPH  (cytosol)
   Genes: unknown gene

18. Octanoyl-[acyl-carrier protein]:malonyl-[acyl-carrier-protein] (rxn05343_c0), EC 2.3.1.86
   H+ + Malonyl-acyl-carrierprotein- + Octanoyl-ACP → ACP + CO2 + 3-oxodecanoyl-acp  (cytosol)
   Genes: unknown gene

19. (3R)-3-Hydroxydecanoyl-[acyl-carrier-protein]:NADP+ oxidoreductase (rxn05338_c0), EC 2.3.1.86
   (R)-3-Hydroxydecanoyl-[acyl-carrier protein] + NADP ⇌ H+ + 3-oxodecanoyl-acp + NADPH  (cytosol)
   Genes: unknown gene

20. (3R)-3-Hydroxypalmitoyl-[acyl-carrier-protein] hydro-lyase (rxn05335_c0), EC 2.3.1.86
   HMA ⇌ (2E)-Tetradecenoyl-[acp] + H2O  (cytosol)
   Genes: unknown gene

21. Tetradecanoyl-[acyl-carrier protein]:malonyl-CoA (rxn05323_c0), EC 1.3.1.9
   H+ + (2E)-Tetradecenoyl-[acp] + NADH → NAD + Myristoyl-ACP  (cytosol)
   Genes: unknown gene

22. (3R)-3-Hydroxybutanoyl-[acyl-carrier-protein] hydro-lyase (rxn05334_c0), EC 2.3.1.86
   (R)-3-Hydroxyoctanoyl-[acyl-carrier protein] ⇌ (2E)-Octenoyl-[acp] + H2O  (cytosol)
   Genes: unknown gene

23. Octanoyl-[acyl-carrier protein]:malonyl-CoA (rxn05325_c0), EC 1.3.1.9
   (2E)-Octenoyl-[acp] + H+ + NADH → Octanoyl-ACP + NAD  (cytosol)
   Genes: unknown gene

24. (3R)-3-Hydroxybutanoyl-[acyl-carrier-protein] hydro-lyase (rxn05329_c0), EC 4.2.1.58
   (R)-3-Hydroxybutanoyl-[acyl-carrier protein] ⇌ H2O + But-2-enoyl-[acyl-carrier protein]  (cytosol)
   Genes: unknown gene

25. Butyryl-[acyl-carrier protein]:malonyl-CoA (rxn05322_c0), EC 1.3.1.9
   H+ + NADH + But-2-enoyl-[acyl-carrier protein] → Butyryl-ACP + NAD  (cytosol)
   Genes: unknown gene

26. (3R)-3-Hydroxybutanoyl-[acyl-carrier-protein] hydro-lyase (rxn05333_c0), EC 2.3.1.86
   (R)-3-Hydroxydecanoyl-[acyl-carrier protein] ⇌ (2E)-Decenoyl-[acp] + H2O  (cytosol)
   Genes: unknown gene

27. Decanoyl-[acyl-carrier protein]:malonyl-CoA (rxn05327_c0), EC 1.3.1.9
   (2E)-Decenoyl-[acp] + H+ + NADH → Decanoyl-ACP + NAD  (cytosol)
   Genes: unknown gene

28. (3R)-3-Hydroxypalmitoyl-[acyl-carrier-protein] hydro-lyase (rxn05332_c0), EC 2.3.1.86
   R-3-hydroxypalmitoyl-acyl-carrierprotein- ⇌ H2O + (2E)-Hexadecenoyl-[acp]  (cytosol)
   Genes: unknown gene

29. Hexadecanoyl-[acyl-carrier protein]:malonyl-CoA (rxn05328_c0), EC 1.3.1.9
   H+ + NADH + (2E)-Hexadecenoyl-[acp] → hexadecanoyl-acp + NAD  (cytosol)
   Genes: unknown gene

30. (3R)-3-Hydroxybutanoyl-[acyl-carrier-protein] hydro-lyase (rxn05331_c0), EC 2.3.1.86
   D-3-Hydroxydodecanoyl-[acp] ⇌ H2O + (2E)-Dodecenoyl-[acp]  (cytosol)
   Genes: unknown gene

31. Dodecanoyl-[acyl-carrier protein]:malonyl-CoA (rxn05324_c0), EC 1.3.1.9
   H+ + (2E)-Dodecenoyl-[acp] + NADH → Dodecanoyl-ACP + NAD  (cytosol)
   Genes: unknown gene

32. Palmitate:CoA ligase (AMP-forming) (rxn00947_c0), EC 6.2.1.3
   H+ + ATP + Palmitate + CoA → Palmitoyl-CoA + AMP + PPi  (cytosol)
   Genes: unknown gene